MapMan bin: Photosynthesis > photophosphorylation > chlororespiration > NADH dehydrogenase-like (NDH) complex > membrane subcomplex M > component NdhB
Species: Punica granatum
Database: MapMan bin assignment (PLAZA 5.0)
Identifier: 1.1.8.1.1.2
Parent bin: Photosynthesis > photophosphorylation > chlororespiration > NADH dehydrogenase-like (NDH) complex > membrane subcomplex M

Genes assigned to this bin (2):
- PGR111G0125
- PGR111G0104
